Target: Cyth2
Organism: Mus musculus (translated from human by orthology)
Evidence: text mining, prediction, high-throughput screens or automatic expansion of pathway diagrams; not curated as such by hand
Identifier: A0A1B0GRM7

Text-mined or predicted regulation:
Transcription factors without a cited paper, each regulates transcription of Cyth2: Cebpz, Foxj2, Mynn, Rara, Six5 [ReMap, DoRothEA confidence D]; E2f1, E2f4, Egr1, Ets1, Fos, Stat1 [PAZAR, DoRothEA confidence D]; Ep300 [ENCODE-distal]; Irf3 [ARACNe-GTEx, ReMap, DoRothEA confidence C]; Sp1 [ENCODE-proximal, ReMap, DoRothEA confidence D]; Sp2 [ENCODE-proximal]